DUMP biosynthesis in Paenibacillus pasadenensis

Class: Pyrimidine metabolism. Proteins placed by automatic annotation (unreviewed entries).

Sub-pathway: dUMP from dCTP (dUTP route)
Step 2 of 2: dUTP diphosphatase (EC 3.6.1.23). Genes: dut (B8V81_4576, A0A2N5N750)
  dUTP + H2O = dUMP + diphosphate + H(+) [RHEA:10248]
